RNA biosynthesis > RNA polymerase II-dependent transcription > transcription co-activation > SAGA complex > SPT recruitment module > component ADA1
Marchantia polymorpha, MapMan bin assignment (MapMan store resource 538)

Identifier: 15.3.4.3.3.2
Parent bin: RNA biosynthesis > RNA polymerase II-dependent transcription > transcription co-activation > SAGA complex > SPT recruitment module

Genes assigned to this bin (1):
- mapoly0086s0009
